Lysine degradation - Hyphomicrobium nitrativorans
KEGG pathway hni00310
Organism: Hyphomicrobium nitrativorans (Prokaryotes > Bacteria > Alphaproteobacteria > Hyphomicrobium)
Derived from the reference map by orthology, which does not show that the pathway is active here.
Class: Metabolism > Amino acid metabolism

Reactions:
5-Oxopentanoate <=> Glutarate. 5-Oxopentanoate + NAD+ + H2O <=> Glutarate + NADH + H+ (R02401, EC 1.2.1.20). Catalysed by succinate-semialdehyde dehydrogenase / glutarate-semialdehyde dehydrogenase: W911_10430.
Crotonoyl-CoA => (S)-3-Hydroxybutanoyl-CoA. (S)-3-Hydroxybutanoyl-CoA <=> Crotonoyl-CoA + H2O (R03026, EC 4.2.1.17). Catalysed by enoyl-CoA hydratase: W911_00745; 3-hydroxyacyl-CoA dehydrogenase / enoyl-CoA hydratase / 3-hydroxybutyryl-CoA epimerase: W911_11555.
(S)-3-Hydroxybutanoyl-CoA <=> Acetoacetyl-CoA. (S)-3-Hydroxybutanoyl-CoA + NAD+ <=> Acetoacetyl-CoA + NADH + H+ (R01975, EC 1.1.1.35). Catalysed by 3-hydroxyacyl-CoA dehydrogenase / enoyl-CoA hydratase / 3-hydroxybutyryl-CoA epimerase: W911_11555.
Acetoacetyl-CoA => Acetyl-CoA. 2 Acetyl-CoA <=> CoA + Acetoacetyl-CoA (R00238, EC 2.3.1.9). Catalysed by acetyl-CoA C-acetyltransferase: W911_02960, W911_04560, W911_11550.
Enzyme N6-(dihydrolipoyl)lysine => Enzyme N6-(lipoyl)lysine. Enzyme N6-(dihydrolipoyl)lysine + NAD+ <=> Enzyme N6-(lipoyl)lysine + NADH + H+ (R07618, EC 1.8.1.4). Catalysed by dihydrolipoyl dehydrogenase: W911_01445, W911_14380.
L-Lysine <=> (3S)-3,6-Diaminohexanoate (R00461, EC 5.4.3.2). Catalysed by lysine 2,3-aminomutase: W911_13535.
D-Lysine <=> 6-Amino-2-oxohexanoate. D-Lysine + 2-Oxo acid <=> 6-Amino-2-oxohexanoate + D-Amino acid (R02851, EC 2.6.1.21). Catalysed by D-alanine transaminase: W911_11020.
4-Trimethylammoniobutanal => 4-Trimethylammoniobutanoate. 4-Trimethylammoniobutanal + NAD+ + H2O <=> 4-Trimethylammoniobutanoate + NADH + H+ (R03283, EC 1.2.1.3). Catalysed by aldehyde dehydrogenase (NAD+): W911_11700.
